A KEGG organism pathway
Organism: Porifericola rhodea (Prokaryotes > Bacteria > Bacteroidota > Porifericola)
The steps and any description are KEGG's general ones. This genome's genes are matched to them by orthology.

Reactions
* 3-Hydroxy-3-(4-methylpent-3-en-1-yl)glutaryl-CoA => 7-Methyl-3-oxo-6-octenoyl-CoA. 3-Hydroxy-3-(4-methylpent-3-en-1-yl)glutaryl-CoA <=> 7-Methyl-3-oxo-6-octenoyl-CoA + Acetate (R08090, EC 4.1.3.4). Catalysed by hydroxymethylglutaryl-CoA lyase: PZB74_16365.
* 7-Methyl-3-oxo-6-octenoyl-CoA => 5-Methylhex-4-enoyl-CoA. 7-Methyl-3-oxo-6-octenoyl-CoA + CoA <=> 5-Methylhex-4-enoyl-CoA + Acetyl-CoA (R08091, EC 2.3.1.16). Catalysed by acetyl-CoA acyltransferase: PZB74_07440.
* 5-Methyl-3-oxo-4-hexenoyl-CoA => 3-Methylcrotonyl-CoA. 5-Methyl-3-oxo-4-hexenoyl-CoA + CoA <=> 3-Methylcrotonyl-CoA + Acetyl-CoA (R08095, EC 2.3.1.16). Catalysed by acetyl-CoA acyltransferase: PZB74_07440.

The pathway described above: Pinene, camphor and geraniol degradation - Porifericola rhodea
KEGG pathway prho00907
Class: Metabolism > Metabolism of terpenoids and polyketides
